Glycerophospholipid metabolism in Corallococcus interemptor

Class: Membrane lipid metabolism. Proteins placed by automatic annotation (unreviewed entries).

Member: glycerol-3-phosphate dehydrogenase [NAD(P)(+)] (EC 1.1.1.94); glycerol-3-phosphate dehydrogenase (NAD(+)) (EC 1.1.1.8). Genes: gpsA (D7X96_26815, A0A3A8Q8K1)
  sn-glycerol 3-phosphate + NAD(+) = dihydroxyacetone phosphate + NADH + H(+) [RHEA:11092]
  sn-glycerol 3-phosphate + NADP(+) = dihydroxyacetone phosphate + NADPH + H(+) [RHEA:11096]
